Organism: Coffea canephora
Source: MapMan bin assignment (PLAZA 5.0)

Genes assigned to this bin (1):
- Cc03_g00040

MapMan bin: Lipid metabolism > glycerolipid biosynthesis > triacylglycerol > acyl-CoA:diacylglycerol acyltransferase activities > cytosolic acyl-CoA:diacylglycerol acyltransferase (DGAT3)
Identifier: 5.2.3.1.3
Parent bin: Lipid metabolism > glycerolipid biosynthesis > triacylglycerol > acyl-CoA:diacylglycerol acyltransferase activities
